One subsystem of 9785 (GEMsforTrophicLevels), a genome-scale metabolic model of Loxodonta africana: 552 reactions and 59 genes (part 2 of 3).

reaction | equation | compartment | EC | gene rule | PMID
uptake of atorvastatin by enterocytes by MCT1 | H+ [extracellular] + atorvastatin-acid [extracellular] ⇌ H+ [cytosol] + atorvastatin-acid [cytosol] | several | - | LOC100674041 | 10751037, 14695265, 9639576
passive diffusion of atorvastatin into enterocytes | atorvastatin-acid [extracellular] ⇌ atorvastatin-acid [cytosol] | several | - | - | 21710988, 14531725
efflux of atorvastatin acid by P-gp from the enterocytes into lumen | ATP [cytosol] + H2O [cytosol] + atorvastatin-acid [cytosol] → ADP [cytosol] + H+ [cytosol] + Pi [cytosol] + atorvastatin-acid [extracellular] | several | 3.6.3.44 | ABCB1 | 10751037, 15616150
lactonization of atorvastatin in hepatocytes | ATP + atorvastatin-acid → AMP + PPi + atorvastatin-lactone | cytosol | - | - | 11038166, 14531725, 11950779
conversion of lactone to acid form of atorvastatin in hepatocytes | H2O + atorvastatin-lactone → H+ + atorvastatin-acid | cytosol | 3.1.1.2 | PON3 | 11038166, 14531725, 11950779
ATVACIDitr | atorvastatin-acid [cytosol] ⇌ atorvastatin-acid [endoplasmic reticulum] | several | - | - | -
oxidation of atorvastatin acid to 2-hydroxy-atorvastatin-acid in hepatocytes | H+ + NADPH + O2 + atorvastatin-acid → H2O + NADP+ + 2-hydroxy-atorvastatin-acid / ortho-hydroxy-atorvastatin acid | endoplasmic reticulum | 1.14.13.-, 1.14.14.1 | ENSLAFG00000025597 or LOC100677295 | 14531725, 9804052, 12036392, 15998357, 16388406, 18720283
glucuronidation of 2-hydroxy-atorvastatin-acid in hepatocytes | UDP-glucuronate + 2-hydroxy-atorvastatin-acid / ortho-hydroxy-atorvastatin acid → UDP + 2-hydroxy-atorvastatin-acyl-glucuronide | endoplasmic reticulum | 2.4.1.17 | ENSLAFG00000026824 or ENSLAFG00000028960 | 17470524, 16258024
2HATVACIDGLUCitr | 2-hydroxy-atorvastatin-acyl-glucuronide [endoplasmic reticulum] ⇌ 2-hydroxy-atorvastatin-acyl-glucuronide [cytosol] | several | - | - | -
efflux of 2-hydroxy-atorvastatin-acyl-glucuronide into bile | ATP [cytosol] + H2O [cytosol] + 2-hydroxy-atorvastatin-acyl-glucuronide [cytosol] → ADP [cytosol] + H+ [cytosol] + Pi [cytosol] + 2-hydroxy-atorvastatin-acyl-glucuronide [extracellular] | several | - | ABCC2 or ABCB1 | 17470524, 16258024
oxidation of atorvastatin acid to 4-hydroxy-atorvastatin-acid in hepatocytes | H+ + NADPH + O2 + atorvastatin-acid → H2O + NADP+ + 4-hydroxy-atorvastatin-acid / para-hydroxy-atorvastatin acid | endoplasmic reticulum | 1.14.13.-, 1.14.14.1 | ENSLAFG00000025597 or LOC100677295 | 14531725, 9804052, 12036392, 15998357, 16388406, 18720283
glucuronidation of atorvastatin to atorvastatin acyl glucuronide (G2) in hepatocytes | UDP-glucuronate + atorvastatin-acid → UDP + atorvastatin-acyl-glucuronide / G2 | endoplasmic reticulum | 2.4.1.17 | ENSLAFG00000026824 or ENSLAFG00000027547 or ENSLAFG00000028113 or ENSLAFG00000028119 or ENSLAFG00000028960 or LOC100662603 or ENSLAFG00000030781 or ENSLAFG00000031087 or ENSLAFG00000031114 or ENSLAFG00000031174 | 17470524
spontaneous conversion of glucuronide (G2) to lactone form of atorvastatin | atorvastatin-acyl-glucuronide / G2 → glucuronate + atorvastatin-lactone | endoplasmic reticulum | - | - | 17470524
oxidation of atorvastatin lactone to 2-hydroxy-atorvastatin-lactone in hepatocytes | H+ + NADPH + O2 + atorvastatin-lactone → H2O + NADP+ + 2-hydroxy-atorvastatin-lactone / ortho-hydroxy-atorvastatin lactone | endoplasmic reticulum | 1.14.13.-, 1.14.14.1 | ENSLAFG00000025597 or LOC100677295 | 14531725, 9804052, 12036392, 15998357, 16388406, 18720283
glucuronidation of 2-hydroxy-atorvastatin-lactone in hepatocytes | UDP-glucuronate + 2-hydroxy-atorvastatin-lactone / ortho-hydroxy-atorvastatin lactone → H+ + UDP + 2-hydroxy-atorvastatin-lactone-glucuronide | endoplasmic reticulum | 2.4.1.17 | ENSLAFG00000026824 or ENSLAFG00000028960 | 17470524, 16258024
2HATVLACGLUCitr | 2-hydroxy-atorvastatin-lactone-glucuronide [endoplasmic reticulum] ⇌ 2-hydroxy-atorvastatin-lactone-glucuronide [cytosol] | several | - | - | -
efflux of 2-hydroxy-atorvastatin-lactone-glucuronide into bile | ATP [cytosol] + H2O [cytosol] + 2-hydroxy-atorvastatin-lactone-glucuronide [cytosol] → ADP [cytosol] + H+ [cytosol] + Pi [cytosol] + 2-hydroxy-atorvastatin-lactone-glucuronide [extracellular] | several | - | ABCC2 or ABCB1 | 17470524, 16258024
oxidation of atorvastatin lactone to 4-hydroxy-atorvastatin-lactone in hepatocytes | H+ + NADPH + O2 + atorvastatin-lactone → H2O + NADP+ + 4-hydroxy-atorvastatin-lactone / para-hydroxy-atorvastatin lactone | endoplasmic reticulum | 1.14.13.-, 1.14.14.1 | ENSLAFG00000025597 or LOC100677295 | 14531725, 9804052, 12036392, 15998357, 16388406, 18720283
glucuronidation of atorvastatin lactone to atorvastain lactone ether glucuronide (G3) in hepatocytes | UDP-glucuronate + atorvastatin-lactone → H+ + UDP + atorvastatin-lactone-ether-glucuronide / G3 | endoplasmic reticulum | 2.4.1.17 | ENSLAFG00000026824 or ENSLAFG00000027547 or ENSLAFG00000028113 or ENSLAFG00000028119 or ENSLAFG00000028960 or LOC100662603 or ENSLAFG00000030781 or ENSLAFG00000031087 or ENSLAFG00000031114 or ENSLAFG00000031174 | 17470524
spontaneous conversion of atorvastain lactone ether glucuronide (G3) to atorvastatin-lactone in hepatocytes | H2O + atorvastatin-lactone-ether-glucuronide / G3 → glucuronate + atorvastatin-lactone | endoplasmic reticulum | - | - | 17470524
ATVLACitr | atorvastatin-lactone [cytosol] ⇌ atorvastatin-lactone [endoplasmic reticulum] | several | - | - | -
glucuronidation of atorvastatin to atorvastatin ether glucuronide (G1) in hepatocytes | 2 UDP-glucuronate + atorvastatin-acid → 2 H+ + 2 UDP + atorvastatin-ether-glucuronide -G1 | endoplasmic reticulum | 2.4.1.17 | ENSLAFG00000026824 or ENSLAFG00000027547 or ENSLAFG00000028960 or LOC100662603 or ENSLAFG00000031114 | 17470524
spontaneous conversion of atorvastatin ether glucuronide (G1) to atorvastatin-acid | 2 H2O + atorvastatin-ether-glucuronide -G1 → 2 glucuronate + atorvastatin-acid | endoplasmic reticulum | - | - | 17470524
uptake of atorvastatin-lactone into hepatocytes | HCO3- [cytosol] + atorvastatin-lactone [extracellular] ⇌ HCO3- [extracellular] + atorvastatin-lactone [cytosol] | several | - | SLCO2B1 or LOC100664997 | 21942630
passive diffusion of atorvastatin lactone into hepatocytes | atorvastatin-lactone [extracellular] ⇌ atorvastatin-lactone [cytosol] | several | - | - | 21710988, 14531725
efflux of atorvastatin lactone by P-gp from the enterocytes into lumen | ATP [cytosol] + H2O [cytosol] + atorvastatin-lactone [cytosol] → ADP [cytosol] + H+ [cytosol] + Pi [cytosol] + atorvastatin-lactone [extracellular] | several | 3.6.3.44 | ABCB1 | 15616150
cerivastatin uptake by hepatocytes | HCO3- [cytosol] + cerivastatin [extracellular] ⇌ HCO3- [extracellular] + cerivastatin [cytosol] | several | - | LOC100664997 | 20516252
efflux of cerivastatin by P-gp or BCRP from the enterocytes into lumen | ATP [cytosol] + H2O [cytosol] + cerivastatin [cytosol] → ADP [cytosol] + H+ [cytosol] + Pi [cytosol] + cerivastatin [extracellular] | several | 3.6.3.44 | ABCB1 | 20103563
cerivastatin uptake by hepatocytes by active transport | ATP [cytosol] + H2O [cytosol] + cerivastatin [extracellular] → ADP [cytosol] + H+ [cytosol] + Pi [cytosol] + cerivastatin [cytosol] | several | - | - | 10976657
cerivastatin uptake by enterocytes | cerivastatin [extracellular] ⇌ cerivastatin [cytosol] | several | - | - | 10976657
CRVSitr | cerivastatin [cytosol] ⇌ cerivastatin [endoplasmic reticulum] | several | - | - | -
demethylation of cerivastatin to M1 in hepatocytes | 2 H+ + NADPH + O2 + SAH + cerivastatin → H2O2 + NADP+ + SAM + cerivastatin-M1 | endoplasmic reticulum | 1.14.14.1, 1.14.13.- | ENSLAFG00000025597 or LOC100677295 | 12433802, 9172950, 10976657, 20739906, 9804052, 11129127
hydroxylation of cerivastatin-M1 to M24 in hepatocytes | H+ + NADPH + O2 + cerivastatin-M1 → H2O + NADP+ + cerivastatin-M24 | endoplasmic reticulum | 1.14.14.1, 1.14.13.- | ENSLAFG00000025597 or LOC100677295 | 10976657, 12433802, 9172950, 20739906, 9804052, 11129127
CRVSM24itr | cerivastatin-M24 [endoplasmic reticulum] ⇌ cerivastatin-M24 [cytosol] | several | - | - | -
exit of cerivastatin-M24 into hepatic vein | cerivastatin-M24 [cytosol] ⇌ cerivastatin-M24 [extracellular] | several | - | - | 10976657
glucuronidation of cerivastatin-M1 | UDP-glucuronate + cerivastatin-M1 → H+ + UDP + cerivastatin-M1-glucuronide | endoplasmic reticulum | 2.4.1.17 | ENSLAFG00000026824 or ENSLAFG00000028960 or ENSLAFG00000031174 | 9172950, 11950779, 15801541
beta-glucuronidase of cerivastatin-M1-glucuronide to M1 form | H2O + cerivastatin-M1-glucuronide → glucuronate + cerivastatin-M1 | endoplasmic reticulum | 3.2.1.31 | GUSB | 9172950, 11950779, 15801541
spontaneous conversion of glucuronide to cerivastatin-M22 in hepatocytes | SAM + cerivastatin-M1-glucuronide → glucuronate + H+ + SAH + cerivastatin-M22 | endoplasmic reticulum | - | - | 9172950, 11950779, 15801541
CRVSM22itr | cerivastatin-M22 [endoplasmic reticulum] ⇌ cerivastatin-M22 [cytosol] | several | - | - | -
de-lactonization of cerivastatin-M22 to cerivastatin-M1 in hepatocytes | H+ + H2O + SAH + cerivastatin-M22 → SAM + cerivastatin-M1 | cytosol | - | - | 9172950, 11950779, 15801541
exit of cerivastatin-M1 into hepatic vein | cerivastatin-M1 [cytosol] ⇌ cerivastatin-M1 [extracellular] | several | - | - | 10976657
uptake of fluvastatin by enterocytes | HCO3- [cytosol] + fluvastatin [extracellular] ⇌ HCO3- [extracellular] + fluvastatin [cytosol] | several | - | SLCO2B1 | -
efflux of fluvastatin into bile for excretion into faeces | ATP [cytosol] + H2O [cytosol] + fluvastatin [cytosol] → ADP [cytosol] + H+ [cytosol] + Pi [cytosol] + fluvastatin [extracellular] | several | - | - | 16046661, 16026004, 11368292
efflux of fluvastatin from enterocytes into portal blood | fluvastatin [cytosol] ⇌ fluvastatin [extracellular] | several | - | - | 11368292
threo isomer formation of fluvastatin | fluvastatin → threo-isomer of fluvastain | cytosol | - | - | 8104114
exit of threo-isomer of fluvastain into hepatic vein for excretion in urine | threo-isomer of fluvastain [cytosol] ⇌ threo-isomer of fluvastain [extracellular] | several | - | - | 8104114, 11368292
FVSitx | fluvastatin [cytosol] ⇌ fluvastatin [peroxisome] | several | - | - | -
formation of deoxy-fluvastatin-dinor | CoA + H2O + NAD+ + fluvastatin → acetyl-CoA + H+ + H2O2 + NADH + deoxy-fluvastatin-dinor | peroxisome | 1.3.3.6, 4.2.1.17, 1.1.1.35, 2.3.1.16 | ACAA1 or ACOX1 or EHHADH or HSD17B4 | 9804052, 8104114
DEOXFVSitx | deoxy-fluvastatin-dinor [cytosol] ⇌ deoxy-fluvastatin-dinor [peroxisome] | several | - | - | -
FVSCOAhc | ATP + CoA + fluvastatin → AMP + PPi + fluvastatin-CoA form | cytosol | - | - | -
FVSCOAitx | fluvastatin-CoA form [cytosol] ⇌ fluvastatin-CoA form [peroxisome] | several | - | - | -
beta oxidation (4 cycles) & CYP oxidation of fluvastatin-CoA to des-isoproylpropionic-acid-fluvastatin-CoA in hepatocytes | 4 CoA + 2 H2O + 4 NAD+ + NADPH + 2 O2 + fluvastatin-CoA form → 4 acetyl-CoA + 3 H+ + 2 H2O2 + 4 NADH + NADP+ + des-isoproylpropionic-acid-fluvastatin-CoA | peroxisome | 1.3.3.6, 4.2.1.17, 1.1.1.35, 2.3.1.16, 1.14.13.- | ACAA1 or ACOX1 or EHHADH or HSD17B4 | 9804052, 8104114
PROFVSCOAitx | des-isoproylpropionic-acid-fluvastatin-CoA [peroxisome] ⇌ des-isoproylpropionic-acid-fluvastatin-CoA [cytosol] | several | - | - | -
thioesterase/ hydrolase for release of des-isoproylpropionic-acid-fluvastatin in hepatocytes | H2O + 2 SAM + des-isoproylpropionic-acid-fluvastatin-CoA → CoA + 2 H+ + 2 SAH + des-isoproylpropionic-acid-fluvastatin | cytosol | - | - | 9804052, 8104114
exit of des-isoproylpropionic-acid-fluvastatin into hepatic vein | des-isoproylpropionic-acid-fluvastatin [cytosol] ⇌ des-isoproylpropionic-acid-fluvastatin [extracellular] | several | - | - | 8104114, 11368292
FVSitr | fluvastatin [cytosol] ⇌ fluvastatin [endoplasmic reticulum] | several | - | - | -
oxidation of fluvastatin to 5-hydroxy-fluvastatin in hepatocytes | H+ + NADPH + O2 + fluvastatin → H2O + NADP+ + 5-hydroxy-fluvastatin | endoplasmic reticulum | 1.14.13.-, 1.14.14.1 | ENSLAFG00000025597 or ENSLAFG00000028823 or LOC100677295 or ENSLAFG00000030928 | 10064574, 11368292, 8104114, 9804052
glucuronidation of 5-hydroxy-fluvastatin | UDP-glucuronate + 5-hydroxy-fluvastatin → H+ + UDP + 5-hydroxy-fluvastatin-glucuronide | endoplasmic reticulum | - | - | 8104114
5OHFVSGLUitr | 5-hydroxy-fluvastatin-glucuronide [cytosol] ⇌ 5-hydroxy-fluvastatin-glucuronide [endoplasmic reticulum] | several | - | - | -
glucuronidation of 6-hydroxy-fluvastatin | UDP-glucuronate + 5-hydroxy-fluvastatin → H+ + UDP + 6-hydroxy-fluvastatin-glucuronide | endoplasmic reticulum | - | - | 8104114
6OHFVSGLUitr | 6-hydroxy-fluvastatin-glucuronide [cytosol] ⇌ 6-hydroxy-fluvastatin-glucuronide [endoplasmic reticulum] | several | - | - | -
5OHFVSitr | 5-hydroxy-fluvastatin [endoplasmic reticulum] ⇌ 5-hydroxy-fluvastatin [cytosol] | several | - | - | -
efflux of 5-hydroxy-fluvastatin into bile for excretion into faeces | ATP [cytosol] + H2O [cytosol] + 5-hydroxy-fluvastatin [cytosol] → ADP [cytosol] + H+ [cytosol] + Pi [cytosol] + 5-hydroxy-fluvastatin [extracellular] | several | - | - | 16046661, 16026004, 11368292
glucuronidation of fluvastatin | UDP-glucuronate + fluvastatin → H+ + UDP + fluvstatin-glucuronide | endoplasmic reticulum | - | - | 15801541, 11950779, 8104114
spontaneous conversion of glucuronide to trans-lactone-fluvastatin in hepatocytes | fluvstatin-glucuronide → glucuronate + trans-lactone-fluvastatin | endoplasmic reticulum | - | - | 15801541, 11950779, 8104114
hydrolysis of lactone to fluvastatin in hepatocytes | H2O + trans-lactone-fluvastatin → fluvastatin | endoplasmic reticulum | - | - | 15801541, 11950779, 8104114
TLACFVSitr | trans-lactone-fluvastatin [endoplasmic reticulum] ⇌ trans-lactone-fluvastatin [cytosol] | several | - | - | -
exit of trans-lactone-fluvastatin into hepatic vein for excretion in urine | trans-lactone-fluvastatin [cytosol] ⇌ trans-lactone-fluvastatin [extracellular] | several | - | - | 8104114, 11368292
uptake of pitavastatin by enterocytes | HCO3- [cytosol] + pitavastatin [extracellular] ⇌ HCO3- [extracellular] + pitavastatin [cytosol] | several | - | SLCO1A2 or SLCO2B1 | -
uptake of pravastatin by enterocytes | HCO3- [cytosol] + pravastatin [extracellular] ⇌ HCO3- [extracellular] + pravastatin [cytosol] | several | - | SLCO2B1 | 12724351
uptake of rosuvastatin by enterocytes | HCO3- [cytosol] + rosuvastatin [extracellular] ⇌ HCO3- [extracellular] + rosuvastatin [cytosol] | several | - | SLCO1A2 or SLCO2B1 | -
uptake of simvastatin by hepatocytes | HCO3- [cytosol] + simvastatin lactone form [extracellular] ⇌ HCO3- [extracellular] + simvastatin lactone form [cytosol] | several | - | LOC100664997 | 21245207, 19785645, 21942630, 21436344
efflux of simvastatin by P-gp from the enterocytes into lumen | ATP [cytosol] + H2O [cytosol] + simvastatin lactone form [cytosol] → ADP [cytosol] + H+ [cytosol] + Pi [cytosol] + simvastatin lactone form [extracellular] | several | 3.6.3.44 | ABCB1 | 15616150
uptake of simvastatin by enterocytes | simvastatin lactone form [extracellular] ⇌ simvastatin lactone form [cytosol] | several | - | - | 16714062
conversion of simvastatin pro-drug to active form | H2O + simvastatin lactone form → H+ + simvastatin dihydroxy acid form | cytosol | 3.1.1.2 | PON3 | 1976071, 9321523, 1971563, 11950779
efflux of simvastatin dihydroxy acid form into bile | ATP [cytosol] + H2O [cytosol] + simvastatin dihydroxy acid form [cytosol] → ADP [cytosol] + H+ [cytosol] + Pi [cytosol] + simvastatin dihydroxy acid form [extracellular] | several | - | ABCB1 | 19482594, 16321621, 15497697
efflux of simvastatin dihydroxy acid form into hepatic vein | simvastatin dihydroxy acid form [cytosol] ⇌ simvastatin dihydroxy acid form [extracellular] | several | - | - | 1971563
conversion of open acid form to lactone form of simvastatin | ATP + simvastatin dihydroxy acid form → AMP + PPi + simvastatin lactone form | cytosol | - | - | 11950779
SMVitr | simvastatin lactone form [cytosol] ⇌ simvastatin lactone form [endoplasmic reticulum] | several | - | - | -
formation of 3,5-dihydrodoil simvastatin | H+ + NADPH + O2 + simvastatin lactone form → NADP+ + 3',5'-dihydrodiol-simvastatin-lactone form | endoplasmic reticulum | 1.14.13.-, 1.14.14.1 | ENSLAFG00000025597 or ENSLAFG00000028823 or LOC100677295 or ENSLAFG00000030928 | 9321523
35DSMVitr | 3',5'-dihydrodiol-simvastatin-lactone form [endoplasmic reticulum] ⇌ 3',5'-dihydrodiol-simvastatin-lactone form [cytosol] | several | - | - | -
efflux of 3,5-dihydrodiol-simvastatin-lactone form into bile | ATP [cytosol] + H2O [cytosol] + 3',5'-dihydrodiol-simvastatin-lactone form [cytosol] → ADP [cytosol] + H+ [cytosol] + Pi [cytosol] + 3',5'-dihydrodiol-simvastatin-lactone form [extracellular] | several | - | - | 19482594, 16321621, 15497697
oxidation of simvastatin to 6-beta-hydroxy simvastatin | H+ + NADPH + O2 + simvastatin lactone form → H2O + NADP+ + 6'-beta-hydroxy simvastatin lactone | endoplasmic reticulum | 1.14.13.-, 1.14.14.1 | ENSLAFG00000025597 or ENSLAFG00000028823 or LOC100677295 or ENSLAFG00000030928 | 9321523, 9804052, 1976071, 1971563, 15998357, 9217719, 16388406
acid catalyzed rearrangement of 6-beta-hydroxy-simvastatin to 3-hydroxy simvastatin | 6'-beta-hydroxy simvastatin lactone → 3'-hydroxy-simvastatin-lactone form | endoplasmic reticulum | 1.14.13.-, 1.14.14.1 | ENSLAFG00000025597 or ENSLAFG00000028823 or LOC100677295 or ENSLAFG00000030928 | 9321523, 9804052, 1976071, 1971563, 15998357, 9217719, 16388406
3HSMVitr | 3'-hydroxy-simvastatin-lactone form [endoplasmic reticulum] ⇌ 3'-hydroxy-simvastatin-lactone form [cytosol] | several | - | - | -
conversion of 3-hydroxy simvastatin lactone to acid form | H2O + 3'-hydroxy-simvastatin-lactone form → H+ + 3'-hydroxy-simvastatin-acid form | cytosol | 3.1.1.2 | PON3 | 1976071, 9321523
efflux of 3-hydroxy-simvastatin-acid form into bile | ATP [cytosol] + H2O [cytosol] + 3'-hydroxy-simvastatin-acid form [cytosol] → ADP [cytosol] + H+ [cytosol] + Pi [cytosol] + 3'-hydroxy-simvastatin-acid form [extracellular] | several | - | - | 19482594, 16321621, 15497697
6HSMVitr | 6'-beta-hydroxy simvastatin lactone [endoplasmic reticulum] ⇌ 6'-beta-hydroxy simvastatin lactone [cytosol] | several | - | - | -
conversion of 6-beta-hydroxy simvastatin lactone to acid form | H2O + 6'-beta-hydroxy simvastatin lactone → H+ + 6'-beta-hydroxy simvastatin acid | cytosol | 3.1.1.2 | PON3 | 1976071, 9321523
efflux of 6-beta-hydroxy simvastatin acid into bile | ATP [cytosol] + H2O [cytosol] + 6'-beta-hydroxy simvastatin acid [cytosol] → ADP [cytosol] + H+ [cytosol] + Pi [cytosol] + 6'-beta-hydroxy simvastatin acid [extracellular] | several | - | - | 19482594, 16321621, 15497697
oxidation of simvastatin to 6-exomethylene lactone form | H+ + NADPH + O2 + simvastatin lactone form → 2 H2O + NADP+ + 6'-exomethylene-simvastatin-lactone form | endoplasmic reticulum | 1.14.13.-, 1.14.14.1 | ENSLAFG00000025597 or ENSLAFG00000028823 or LOC100677295 or ENSLAFG00000030928 | 9321523, 9804052, 1976071, 1971563, 15998357, 9217719, 16388406
oxidation of 6-exomethylene simvastatin to 6-beta-hydroxy carboxy simvastatin lactone form | NADPH + 2 O2 + 6'-exomethylene-simvastatin-lactone form → H2O2 + NADP+ + 6'-beta-carboxy-simvastatin-lactone form | endoplasmic reticulum | 1.14.13.-, 1.14.14.1 | ENSLAFG00000025597 or ENSLAFG00000028823 or LOC100677295 or ENSLAFG00000030928 | 9321523, 9804052, 1976071, 1971563, 15998357, 9217719, 16388406
6CSMVitr | 6'-beta-carboxy-simvastatin-lactone form [cytosol] ⇌ 6'-beta-carboxy-simvastatin-lactone form [endoplasmic reticulum] | several | - | - | -
oxidation of 6-exomethylene simvastatin to 6-beta-hydroxy methyl simvastatin | H+ + H2O + NADPH + O2 + 6'-exomethylene-simvastatin-lactone form → H2O2 + NADP+ + 6'-beta-hydroxy-methyl-simvastatin-lactone form | endoplasmic reticulum | 1.14.13.-, 1.14.14.1 | ENSLAFG00000025597 or ENSLAFG00000028823 or LOC100677295 or ENSLAFG00000030928 | 9321523, 9804052, 1976071, 1971563, 15998357, 9217719, 16388406
6HMSMVitr | 6'-beta-hydroxy-methyl-simvastatin-lactone form [cytosol] ⇌ 6'-beta-hydroxy-methyl-simvastatin-lactone form [endoplasmic reticulum] | several | - | - | -
SMVACIDitr | simvastatin dihydroxy acid form [cytosol] ⇌ simvastatin dihydroxy acid form [endoplasmic reticulum] | several | - | - | -
glucuronidation of the open acid form of simvastatin | UDP-glucuronate + simvastatin dihydroxy acid form → UDP + simvastatin-acyl-glucuronide | endoplasmic reticulum | 2.4.1.17 | ENSLAFG00000026824 or ENSLAFG00000028960 or ENSLAFG00000031174 | 11950779
beta-glucuronidation of simvastatin-acyl-glucuronide to simvastatin dihydroxy acid form | H2O + simvastatin-acyl-glucuronide → glucuronate + H+ + simvastatin dihydroxy acid form | endoplasmic reticulum | 3.2.1.31 | GUSB | 11950779
spontaneous conversion of glucuronide to lactone form of simvastatin | simvastatin-acyl-glucuronide → glucuronate + simvastatin lactone form | endoplasmic reticulum | - | - | 11950779
exit of rosuvastatin into hepatic vein | rosuvastatin [cytosol] ⇌ rosuvastatin [extracellular] | several | - | - | 11256847, 14693307
RSVitr | rosuvastatin [cytosol] ⇌ rosuvastatin [endoplasmic reticulum] | several | - | - | -
glucuronidation of rosuvastatin in hepatocytes | 2 UDP-glucuronate + rosuvastatin → 2 UDP + rosuvastatin-glucuronide | endoplasmic reticulum | - | - | 14693307, 11256847, 22108655
spontaneous conversion to rosuvastatin-5S-lactone in hepatocytes | rosuvastatin-glucuronide → 2 glucuronate + rosuvastatin-5S-lactone | endoplasmic reticulum | - | - | 14693307, 11256847, 22108655, 11950779, 15801541
RSVLACitr | rosuvastatin-5S-lactone [cytosol] ⇌ rosuvastatin-5S-lactone [endoplasmic reticulum] | several | - | - | -
beta-glucuronidase of rosuvastatin-glucuronide in hepatocytes | 2 H2O + rosuvastatin-glucuronide → 2 glucuronate + 2 H+ + rosuvastatin | endoplasmic reticulum | - | - | 14693307, 11256847, 22108655, 11950779, 15801541
isomerization of pravastatin to 3-alpha-iso-pravastatin in hepatocytes | pravastatin → 3-alpha-iso-pravastatin | cytosol | - | - | 9929499, 1680649, 11192473, 9804052
isomerization of pravastatin to 6-epi-pravastatin in hepatocytes | pravastatin → 6-epipravastatin | cytosol | - | - | 9929499, 1680649, 11192473, 9804052
pravastatin efflux into lumen for excretion into feces | ATP [cytosol] + H2O [cytosol] + pravastatin [cytosol] → ADP [cytosol] + H+ [cytosol] + Pi [cytosol] + pravastatin [extracellular] | several | - | ABCC2 | 17177112
uptake of pravastatin by enterocytes via proton coupled mechanism | H+ [extracellular] + pravastatin [extracellular] ⇌ H+ [cytosol] + pravastatin [cytosol] | several | - | - | 11192473, 1680649
pravastatin exit into portal blood | pravastatin [cytosol] ⇌ pravastatin [extracellular] | several | - | - | 11192473
PVSitr | pravastatin [cytosol] ⇌ pravastatin [endoplasmic reticulum] | several | - | - | -
conversion of pravastatin to 3-alpha-5-beta-dihydroxy pravastatin in entercoytes | H+ + 2 NADPH + 2 O2 + pravastatin → 2 H2O + 2 NADP+ + 3'-alpha,5'beta-dihydroxy-pravastatin / 3'-alpha5'beta6'beta-trihydroxy pravastatin | endoplasmic reticulum | 1.14.13.- | ENSLAFG00000025597 or LOC100677295 | 9929499, 1680649, 9804052, 11192473
oxidation of pravastatin to 3-hydroxy pravastatin in hepatocytes | H+ + NADPH + O2 + pravastatin → H2O + NADP+ + 3'-S-hydroxy-pravastatin | endoplasmic reticulum | 1.14.13.-, 1.14.13.30 | ENSLAFG00000025597 or ENSLAFG00000026585 or ENSLAFG00000029003 or LOC100677295 or LOC100659260 or ENSLAFG00000031874 | 9929499, 1680649, 9804052, 11192473
oxidation of pravastatin to desacyl pravastatin in hepatocytes | 6 H+ + NADPH + 5 SAH + pravastatin → 2 H2O + NADP+ + 5 SAM + desacyl dehydro-pravastatin | endoplasmic reticulum | 1.14.13.- | ENSLAFG00000025597 or LOC100677295 | 9929499, 1680649, 9804052, 11192474
DSPVSitr | desacyl dehydro-pravastatin [endoplasmic reticulum] ⇌ desacyl dehydro-pravastatin [cytosol] | several | - | - | -
efflux of desacyl dehydro-pravastatin into bile | ATP [cytosol] + H2O [cytosol] + desacyl dehydro-pravastatin [cytosol] → ADP [cytosol] + H+ [cytosol] + Pi [cytosol] + desacyl dehydro-pravastatin [extracellular] | several | - | ABCB11 or ABCC2 | 16714062, 17177112
exit of desacyl dehydro-pravastatin into hepatic vein | desacyl dehydro-pravastatin [cytosol] ⇌ desacyl dehydro-pravastatin [extracellular] | several | - | - | 1680649, 11192473, 9804052, 16714062, 18563955
glucuronidation of pravastatin in hepatocytes | UDP-glucuronate + pravastatin → H+ + UDP + pravastatin glucuronide | endoplasmic reticulum | - | - | 1680649, 11950779
PVSGLUCitr | pravastatin glucuronide [endoplasmic reticulum] ⇌ pravastatin glucuronide [cytosol] | several | - | - | -
efflux of pravastatin glucuronide into bile | ATP [cytosol] + H2O [cytosol] + pravastatin glucuronide [cytosol] → ADP [cytosol] + H+ [cytosol] + Pi [cytosol] + pravastatin glucuronide [extracellular] | several | - | ABCB11 or ABCC2 | 16714062, 17177112
exit of pravastatin glucuronide into hepatic vein | pravastatin glucuronide [cytosol] ⇌ pravastatin glucuronide [extracellular] | several | - | - | 1680649, 11192473, 9804052, 16714062, 18563955
formation of triol metabolite of pravastatin in hepatocytes | 2 H+ + 2 NADPH + 2 O2 + pravastatin → H2O2 + 2 NADP+ + triol metabolite of pravastatin | endoplasmic reticulum | 1.14.13.- | ENSLAFG00000025597 or LOC100677295 | 9929499, 1680649, 9804052, 11192474
oxidation of triol metabolite to 3-keto-5,6,-dihydroxy-pravastatin in hepatocytes | H+ + NADPH + O2 + triol metabolite of pravastatin → 2 H2O + NADP+ + 3-keto-5,6,-dihydroxy-pravastatin | endoplasmic reticulum | 1.14.13.- | ENSLAFG00000025597 or LOC100677295 | 9929499, 1680649, 9804052, 11192474
56DHPVSitr | 3-keto-5,6,-dihydroxy-pravastatin [endoplasmic reticulum] ⇌ 3-keto-5,6,-dihydroxy-pravastatin [cytosol] | several | - | - | -
efflux of 3-keto-5,6,-dihydroxy-pravastatin into bile | ATP [cytosol] + H2O [cytosol] + 3-keto-5,6,-dihydroxy-pravastatin [cytosol] → ADP [cytosol] + H+ [cytosol] + Pi [cytosol] + 3-keto-5,6,-dihydroxy-pravastatin [extracellular] | several | - | ABCB11 or ABCC2 | 16714062, 17177112
exit of 3-keto-5,6,-dihydroxy-pravastatin into hepatic vein | 3-keto-5,6,-dihydroxy-pravastatin [cytosol] ⇌ 3-keto-5,6,-dihydroxy-pravastatin [extracellular] | several | - | - | 1680649, 11192473, 9804052, 16714062, 18563955
TRIPVSitr | triol metabolite of pravastatin [endoplasmic reticulum] ⇌ triol metabolite of pravastatin [cytosol] | several | - | - | -
efflux of triol metabolite of pravastatin into bile | ATP [cytosol] + H2O [cytosol] + triol metabolite of pravastatin [cytosol] → ADP [cytosol] + H+ [cytosol] + Pi [cytosol] + triol metabolite of pravastatin [extracellular] | several | - | ABCB11 or ABCC2 | 16714062, 17177112
exit of triol metabolite of pravastatin into hepatic vein | triol metabolite of pravastatin [cytosol] ⇌ triol metabolite of pravastatin [extracellular] | several | - | - | 1680649, 11192473, 9804052, 16714062, 18563955
efflux of pitavastatin from enterocytes into portal blood | pitavastatin [cytosol] ⇌ pitavastatin [extracellular] | several | - | - | 17721009, 17657716, 17086094
PTVSTitr | pitavastatin [cytosol] ⇌ pitavastatin [endoplasmic reticulum] | several | - | - | -
glucuronidation of pitavastatin in hepatocytes | 2 UDP-glucuronate + pitavastatin → 2 UDP + pitavastatin-glucuronide | endoplasmic reticulum | 2.4.1.17 | ENSLAFG00000026824 or ENSLAFG00000028113 or ENSLAFG00000028119 or ENSLAFG00000028960 or ENSLAFG00000030587 or ENSLAFG00000030781 or ENSLAFG00000031087 or ENSLAFG00000031174 | 12519692, 15801541, 11950779
spontaneous conversion of glucuronide to lactone form of pitavastatin in hepatocytes | pitavastatin-glucuronide → 2 glucuronate + pitavastatin-lactone | endoplasmic reticulum | - | - | 12519692, 15801541, 11950779
hydrolysis of latone to free acid form of pitavastatin in hepatocytes | 2 H2O + pitavastatin-lactone → 2 H+ + pitavastatin | endoplasmic reticulum | 3.1.1.2 | PON3 | 12519692, 15801541, 11950779
oxidation of pitavastatin to pitavastatin-M3 in hepatocytes | O2 + pitavastatin → 2 H2O + pitavastatin-M3 | endoplasmic reticulum | 1.14.13.- | ENSLAFG00000025597 or LOC100677295 | 12519692, 10077432
PTVSTM3itr | pitavastatin-M3 [cytosol] ⇌ pitavastatin-M3 [endoplasmic reticulum] | several | - | - | -
PTVSTLACitr | pitavastatin-lactone [endoplasmic reticulum] ⇌ pitavastatin-lactone [cytosol] | several | - | - | -
exit of pravastatin-lactone into hepatic vein | pitavastatin-lactone [cytosol] ⇌ pitavastatin-lactone [extracellular] | several | - | - | 12519692, 22356292
uptake of torasemide into hepatocytes via OAT1 | AKG [cytosol] + Na+ [extracellular] + Torasemide [extracellular] ⇌ AKG [extracellular] + Na+ [cytosol] + Torasemide [cytosol] | several | - | SLC22A6 | 15039295, 16934049, 15592327, 10919840
uptake of torasemide into enterocytes via diffusion | Torasemide [extracellular] ⇌ Torasemide [cytosol] | several | - | - | -
TMDitr | Torasemide [cytosol] ⇌ Torasemide [endoplasmic reticulum] | several | - | - | -
hydroxylation of torasemide to torasemide-M3 in hepatocytes | H+ + NADPH + O2 + Torasemide → H2O + NADP+ + Torasemide-M3 | endoplasmic reticulum | - | - | 7891318, 9474471, 15592327, 16969365, 19442083
TMDM3itr | Torasemide-M3 [cytosol] ⇌ Torasemide-M3 [endoplasmic reticulum] | several | - | - | -
efflux of Losartan-N1-glucuronide into hepatic vein | Losartan-N1-glucuronide [cytosol] ⇌ Losartan-N1-glucuronide [extracellular] | several | - | - | 9918907, 16029066, 9518174, 1352222
efflux of Losartan-M1 into hepatic vein | Losartan-M1 [cytosol] ⇌ Losartan-M1 [extracellular] | several | - | - | 9918907, 16029066, 9518174, 1352222
efflux of Losartan-M2 into hepatic vein | Losartan-M2 [cytosol] ⇌ Losartan-M2 [extracellular] | several | - | - | 9918907, 16029066, 9518174, 1352222
efflux of Losartan-M4 (glucuronide derivative) into hepatic vein | Losartan-M4 (glucuronide derivative) [cytosol] ⇌ Losartan-M4 (glucuronide derivative) [extracellular] | several | - | - | 9918907, 16029066, 9518174, 1352222
efflux of Losartan-M5 into hepatic vein | Losartan-M5 [cytosol] ⇌ Losartan-M5 [extracellular] | several | - | - | 9918907, 16029066, 9518174, 1352222
oxidation of nifepine to nitropyridine metabolite in hepatocytes | NADP+ + nifedipine → H+ + NADPH + Nitropyridine metabolite of nifedipine | cytosol | - | - | 3203042, 12814972, 3609112
exit of nitropyridine metabolite of nifedipine into portal vein | Nitropyridine metabolite of nifedipine [cytosol] ⇌ Nitropyridine metabolite of nifedipine [extracellular] | several | - | - | 3203042
NFDNPYitr | Nitropyridine metabolite of nifedipine [cytosol] ⇌ Nitropyridine metabolite of nifedipine [endoplasmic reticulum] | several | - | - | -
demethylation of nitropyridine metabolite of nifedipine in hepatocytes | SAH + Nitropyridine metabolite of nifedipine → SAM + acid metabolite of nifedipine | endoplasmic reticulum | - | - | 3203042, 12814972, 3609112
oxidation of acid metabolite of nifedipine in hepatocytes | H+ + NADPH + O2 + acid metabolite of nifedipine → H2O + NADP+ + hydroxy metabolite of nifedipine | endoplasmic reticulum | 1.14.13.-, 1.14.14.1 | ENSLAFG00000025597 or LOC100677295 | 3203042, 12814972, 3609112
NFDOHitr | hydroxy metabolite of nifedipine [endoplasmic reticulum] ⇌ hydroxy metabolite of nifedipine [cytosol] | several | - | - | -
lactonization of hydroxy metabolite of nifedipine in hepatocytes | H+ + hydroxy metabolite of nifedipine ⇌ H2O + lactone form of nifedipine | cytosol | - | - | 3203042, 12814972, 3609112
exit of lactone form of nifedipine into portal vein | lactone form of nifedipine [cytosol] ⇌ lactone form of nifedipine [extracellular] | several | - | - | 3203042
exit of hydroxy metabolite of nifedipine into portal vein | hydroxy metabolite of nifedipine [cytosol] ⇌ hydroxy metabolite of nifedipine [extracellular] | several | - | - | 3203042
NFDACitr | acid metabolite of nifedipine [endoplasmic reticulum] ⇌ acid metabolite of nifedipine [cytosol] | several | - | - | -
exit of acid metabolite of nifedipine into portal vein | acid metabolite of nifedipine [cytosol] ⇌ acid metabolite of nifedipine [extracellular] | several | - | - | 3203042
conversion of lactone to open acid form of rosuvastatin | 2 H2O + rosuvastatin-5S-lactone → 2 H+ + rosuvastatin | cytosol | 3.1.1.81 | PON3 | 14693307, 11256847, 22108655, 11950779, 15801541
efflux of thiomethyl-sulphoxide-acetaminophen-glucuronide into hepatic vein | ATP [cytosol] + H2O [cytosol] + thiomethyl-sulphoxide-acetaminophen-glucuronide [cytosol] → ADP [cytosol] + H+ [cytosol] + Pi [cytosol] + thiomethyl-sulphoxide-acetaminophen-glucuronide [extracellular] | several | - | - | 1026559, 11215692
1HIBUP Sitr | 1-hydroxy S-ibuprofen [endoplasmic reticulum] ⇌ 1-hydroxy S-ibuprofen [cytosol] | several | - | - | -
release of 1-hydroxy-ibuprofen into hepatic vein | 1-hydroxy S-ibuprofen [cytosol] ⇌ 1-hydroxy S-ibuprofen [extracellular] | several | - | - | 9515184
3OHACMPitr | 3-hydroxy-acetaminophen [cytosol] ⇌ 3-hydroxy-acetaminophen [endoplasmic reticulum] | several | - | - | -
6OHFVSitr | 6-hydroxy-fluvastatin [cytosol] ⇌ 6-hydroxy-fluvastatin [endoplasmic reticulum] | several | - | - | -
AM1ACCSitr | AM1Ac (cyclosporine) [cytosol] ⇌ AM1Ac (cyclosporine) [endoplasmic reticulum] | several | - | - | -
AM1CGLCitr | AM1c-glucuronide (cyclosporine) [cytosol] ⇌ AM1c-glucuronide (cyclosporine) [endoplasmic reticulum] | several | - | - | -
CARIBUP Sitr | S-carboxy ibuprofen [cytosol] ⇌ S-carboxy ibuprofen [endoplasmic reticulum] | several | - | - | -
glucuronidation of S-carboxy ibuprofen | UDP-glucuronate + S-carboxy ibuprofen → UDP + S-carboxy ibuprofen glucuronide | endoplasmic reticulum | 2.4.1.17 | ENSLAFG00000026824 or ENSLAFG00000027547 or ENSLAFG00000028113 or ENSLAFG00000028119 or ENSLAFG00000028960 or LOC100662603 or ENSLAFG00000030781 or ENSLAFG00000031087 or ENSLAFG00000031114 | 9515184
CARIBUPGLU Sitr | S-carboxy ibuprofen glucuronide [cytosol] ⇌ S-carboxy ibuprofen glucuronide [endoplasmic reticulum] | several | - | - | -
CRVSM31itr | cerivastatin-M31 [cytosol] ⇌ cerivastatin-M31 [endoplasmic reticulum] | several | - | - | -
DESFVSitr | N-desisopropyl-fluvastatin [cytosol] ⇌ N-desisopropyl-fluvastatin [endoplasmic reticulum] | several | - | - | -
EPOXTACitr | 31-O-Desmethyl,19-Hydroxy,37, 39-Epoxy-tacrolimus [cytosol] ⇌ 31-O-Desmethyl,19-Hydroxy,37, 39-Epoxy-tacrolimus [endoplasmic reticulum] | several | - | - | -
FVSTETitr | des-isopropyl-dihydro-fluvastatin-tetranor [cytosol] ⇌ des-isopropyl-dihydro-fluvastatin-tetranor [endoplasmic reticulum] | several | - | - | -
glucuronidation of des-isopropyl-dihydro-fluvastatin-tetranor | UDP-glucuronate + des-isopropyl-dihydro-fluvastatin-tetranor → H+ + UDP + des-isopropyl-dihydro-fluvastatin-tetranor-glucuronide | endoplasmic reticulum | - | - | 8104114
FVSTETGLUitr | des-isopropyl-dihydro-fluvastatin-tetranor-glucuronide [cytosol] ⇌ des-isopropyl-dihydro-fluvastatin-tetranor-glucuronide [endoplasmic reticulum] | several | - | - | -
GTACMPitr | glucuronide-thiomethyl-acetaminophen conjugate [cytosol] ⇌ glucuronide-thiomethyl-acetaminophen conjugate [endoplasmic reticulum] | several | - | - | -
NDERSVitr | N-desmethyl-rosuvastatin [cytosol] ⇌ N-desmethyl-rosuvastatin [endoplasmic reticulum] | several | - | - | -
PTVSTM13itr | pitavastatin-M13 [endoplasmic reticulum] ⇌ pitavastatin-M13 [cytosol] | several | - | - | -
PTVSTM13te | pitavastatin-M13 [cytosol] ⇌ pitavastatin-M13 [extracellular] | several | - | - | -
TMDM1itr | Torasemide-M1 [endoplasmic reticulum] ⇌ Torasemide-M1 [cytosol] | several | - | - | -
TMDM5itr | Torasemide-M5 [cytosol] ⇌ Torasemide-M5 [endoplasmic reticulum] | several | - | - | -
TSACMGLUCitr | thiomethyl-sulphoxide-acetaminophen-glucuronide [cytosol] ⇌ thiomethyl-sulphoxide-acetaminophen-glucuronide [endoplasmic reticulum] | several | - | - | -
H2O2itr | H2O2 [endoplasmic reticulum] ⇌ H2O2 [cytosol] | several | - | - | -
UDPRIBc | H2O + NAD+ + UDP-glucuronate → CO2 + NADH + udp-ribose | cytosol | - | - | -
PAPSitr | PAPS [endoplasmic reticulum] ⇌ PAPS [cytosol] | several | - | - | -
sulphation of acetaminophen in hepatocytes | PAPS + acetaminophen/paracetamol → H+ + PAP + sulphate-conjugate-acetaminophen | cytosol | 2.8.2.1 | LOC104845733 or ENSLAFG00000028750 | 2088871, 11535246, 9194521, 11215692
efflux of acetaminophen-sulphate into hepatic vein | ATP [cytosol] + H2O [cytosol] + sulphate-conjugate-acetaminophen [cytosol] → ADP [cytosol] + H+ [cytosol] + Pi [cytosol] + sulphate-conjugate-acetaminophen [extracellular] | several | - | ABCC3 or ABCC4 | 17640958

Subsystem: Drug metabolism